Organism: Selaginella moellendorffii
Source: MapMan bin assignment (PLAZA 5.0)

Genes assigned to this bin (2):
- SMO367G0840
- SMO364G0129

MapMan bin: Protein biosynthesis > organelle machinery > mitochondrial ribosome > small ribosomal subunit proteome > component mtRPS13 or psRPS13
Identifier: 17.7.1.2.11
Parent bin: Protein biosynthesis > organelle machinery > mitochondrial ribosome > small ribosomal subunit proteome
